EMBL GEMs Alysiella crassa DSM 2578: Transport, Outer Membrane
Organism: Alysiella crassa DSM 2578
27 reactions and 5 genes.
The model file names no subsystems; reactions are grouped by the subsystem or pathway that their identifiers have in BiGG, VMH, KEGG or MetaCyc, so a group may be only a fragment of its pathway.

1. 3,4DHBZt2 (3_4DHBZt2)
   3,4-Dihydroxybenzoate [extracellular space] <=> 3,4-Dihydroxybenzoate [periplasm]

2. 4-Hydroxybenzoate transport (extracellular) (4HBZtex)
   4-Hydroxybenzoate [extracellular space] <=> 4-Hydroxybenzoate [periplasm]
   Genes: WP_034295438.1

3. Arsenate transporter (extracellular to periplasm) (ASO4tex)
   Arsenate [extracellular space] <=> Arsenate [periplasm]
   Genes: WP_034295438.1

4. Benzoate transport via diffusion (extracellular to periplasm) (BZtex)
   Benzoate [extracellular space] <=> Benzoate [periplasm]
   Genes: WP_034295438.1

5. Cromate transport via diffusion (extracellular to periplasm) (CRO4tex)
   Chromate [extracellular space] <=> Chromate [periplasm]
   Genes: WP_034295438.1

6. Fatty acid (dodecanoate) transport via facilitated irreversible diffusion (extracellular to periplasm) (DDCAtexi)
   Dodecanoate (n-C12:0) [extracellular space] => Dodecanoate (n-C12:0) [periplasm]
   Genes: WP_034292860.1

7. Fe-enterobactin transport via ton system (extracellular) (FEENTERtonex)
   Fe-enterobactin [extracellular space] + H+ [periplasm] => H+ [cytosol] + Fe-enterobactin [periplasm]

8. Ferrioxamine B fe transport via diffusion extracellular to periplasm (FEROXBFEtex)
   Ferrioxamine-B-fe [extracellular space] <=> Ferrioxamine-B-fe [periplasm]

9. Guanine transport via diffusion (extracellular to periplasm) (GUAtex)
   Guanine [extracellular space] <=> Guanine [periplasm]
   Genes: WP_034295438.1

10. Hexadecanoate transport via facilitated irreversible diffusion (extracellular to periplasm) (HDCAtexi)
   Hexadecanoate (n-C16:0) [extracellular space] => Hexadecanoate (n-C16:0) [periplasm]
   Genes: WP_034292860.1

11. Hexadecenoate transport via facilitated irreversible diffusion (extracellular to periplasm) (HDCEAtexi)
   Hexadecenoate (n-C16:1) [extracellular space] => Hexadecenoate (n-C16:1) [periplasm]
   Genes: WP_034292860.1

12. 4-hydroxyphenylacetate transport via diffusion (extracellular to periplasm) (HPAtex)
   4-Hydroxyphenylacetate [extracellular space] <=> 4-Hydroxyphenylacetate [periplasm]

13. KDO(2)-lipid IV A transport via vector (periplasm to extracellular) (K2L4Atex)
   KDO(2)-lipid IV(A) [periplasm] => KDO(2)-lipid IV(A) [extracellular space]

14. Octadecanoate transport via facilitated irreversible diffusion (extracellular to periplasm) (OCDCAtexi)
   Octadecanoate (n-C18:0) [extracellular space] => Octadecanoate (n-C18:0) [periplasm]
   Genes: WP_034292860.1

15. Octadecenoate (n-C18:1) transport via facilitated irreversible diffusion (extracellular to periplasm) (OCDCEAtexi)
   Octadecenoate (n-C18:1) [extracellular space] => Octadecenoate (n-C18:1) [periplasm]
   Genes: WP_034292860.1

16. Oxalate:Formate antiporter (extracellular to periplasm) (OXFOtex)
   Oxalate [extracellular space] <=> Oxalate [periplasm]
   Genes: WP_034295438.1

17. Protoheme transport irreversible out via diffusion (periplasm to extracellular) (PHEMEtiex)
   Protoheme [periplasm] => Protoheme [extracellular space]

18. Toluene  outer membrane porin transport (TOLtex)
   Toluene [extracellular space] <=> Toluene [periplasm]
   Genes: WP_034295438.1

19. Tetradecanoate transport via facilitated irreversible diffusion (extracellular to periplasm) (TTDCAtexi)
   Tetradecanoate (n-C14:0) [extracellular space] => Tetradecanoate (n-C14:0) [periplasm]
   Genes: WP_034292860.1

20. Tetradecenoate transport via facilitated irreversible diffusion (extracellular to periplasm) (TTDCEAtexi)
   Tetradecenoate (n-C14:1) [extracellular space] => Tetradecenoate (n-C14:1) [periplasm]
   Genes: WP_034292860.1

21. Uridine transport via diffusion (extracellular to periplasm) (URItex)
   Uridine [extracellular space] <=> Uridine [periplasm]

22. Vanillin transport via diffusion  extracellular to periplasm (VANLNtex)
   Vanillin [extracellular space] <=> Vanillin [periplasm]

23. Vanillate transport via diffusion  extracellular to periplasm (VANLTtex)
   Vanillate [extracellular space] <=> Vanillate [periplasm]

24. Novobiocin transport via diffusion (extracellular to periplasm) (NOVBCNtex)
   Novobiocin [extracellular space] <=> Novobiocin [periplasm]
   Genes: none (spontaneous)

25. Novobiocin transport via TolC system (NOVBCNtpp)
   H+ [periplasm] + Novobiocin [periplasm] => H+ [cytosol] + Novobiocin [extracellular space]
   Genes: WP_034293204.1 and WP_034293206.1 and WP_084693606.1

26. Rifampin transport via diffusion (extracellular to periplasm) (RFAMPtex)
   Rifampin [extracellular space] <=> Rifampin [periplasm]
   Genes: none (spontaneous)

27. Rifampin transport via TolC system (RFAMPtpp)
   H+ [periplasm] + Rifampin [periplasm] => H+ [cytosol] + Rifampin [extracellular space]
   Genes: WP_034293204.1 and WP_034293206.1 and WP_084693606.1